Glycosylphosphatidylinositol-anchor biosynthesis in Propionispora hippei DSM 15287

Class: Glycolipid biosynthesis. Proteins placed by automatic annotation (unreviewed entries).

Other members. Genes: SAMN02745170_04020 (A0A1M6PDF8)
